One subsystem of EMBL GEMs Mycobacterium senuense DSM 44999, a genome-scale metabolic model of Mycobacterium senuense DSM 44999: 5 reactions and 5 genes.
The model file names no subsystems; reactions are grouped by the subsystem or pathway that their identifiers have in BiGG, VMH, KEGG or MetaCyc, so a group may be only a fragment of its pathway.

- H2O + (R)-S-Lactoylglutathione -> Reduced glutathione + H+ + D-Lactate in the cytosol. Hydroxyacylglutathione hydrolase (EC 3.1.2.6), encoded by WP_085084673.1 or WP_085086798.1.
- H+ + D-Lactaldehyde + NADH <-> (R)-Propane-1,2-diol + NAD+ in the cytosol. Lacaldehyde reductase (R-propane-1,2-diol forming) (EC 1.1.1.77), no gene assigned.
- Dihydroxyacetone phosphate -> Methylglyoxal + Phosphate in the cytosol. Methylglyoxal synthase (EC 4.2.3.3), encoded by WP_085082833.1 (can also be spontaneous).
- H+ + Methylglyoxal + NADPH -> Acetol + NADP+ in the cytosol. Aldose reductase (methylglyoxal) (EC 1.1.1.-), encoded by WP_085082137.1 or WP_085086323.1.
- H+ + Methylglyoxal + NADPH -> L-Lactaldehyde + NADP+ in the cytosol. L-Lactaldehyde:NADP+ 1-oxidoreductase (EC 1.2.1.49), no gene assigned.

Genes: WP_085082137.1, WP_085086323.1, WP_085084673.1, WP_085086798.1, WP_085082833.1

Subsystem: Methylglyoxal Metabolism